Acetoin degradation in Corynebacterium aquilae DSM 44791

Class: Ketone degradation. Proteins placed by automatic annotation (unreviewed entries).

Other members. Genes: CAQU_10525 (A0A1L7CHT2)
